Organism: Homo sapiens

Predicted complexes listed under this subunit:
1. [this subunit], PIGG [hu.MAP3]
2. [this subunit], NDST3, NDST4 [hu.MAP3]
3. EXTL3, TM7SF2, [this subunit], TSPAN15, HRH1, PIGG, TMEM164, SYPL2, MFSD12, TMEM54, DMAC1 [hu.MAP3]

Subunit: B3GAT3